Rubrivivax gelatinosus S1
=========================

Carbohydrate-active enzymes of this genome, by CAZy family (locus or protein name [GenBank protein]).
Taxonomy ID: 1138313
Lineage: cellular organisms; Bacteria; Pseudomonadati; Pseudomonadota; Betaproteobacteria; Burkholderiales; Sphaerotilaceae; Rubrivivax; Rubrivivax gelatinosus
Glycoside Hydrolases (GH) in 1 proteins; GlycosylTransferases (GT) in 22 proteins

GH141 (1): RGS1_70354 [CCF78648.1]
GT2 (8): RGS1_70340 [CCF78634.1]; RGS1_70344 [CCF78638.1]; RGS1_70352 [CCF78646.1]; RGS1_10425 [CCF78720.1]; RGS1_10427 [CCF78722.1]; RGS1_10428 [CCF78723.1]; RGS1_10430 [CCF78725.1]; RGS1_10433 [CCF78728.1]
GT4 (12): RGS1_70368 [CCF78662.1]; RGS1_70367 [CCF78661.1]; RGS1_70356 [CCF78650.1]; RGS1_70357 [CCF78651.1]; RGS1_70358 [CCF78652.1]; RGS1_10386 [CCF78681.1]; RGS1_10406 [CCF78701.1]; RGS1_10408 [CCF78703.1]; RGS1_10415 [CCF78710.1]; RGS1_10420 [CCF78715.1]; RGS1_70345 [CCF78639.1]; RGS1_10409 [CCF78704.1]
GT121 (1): RGS1_10411 [CCF78706.1]
GTnc (1): RGS1_10401 [CCF78696.1]